Organism: Planococcus versutus. Proteins placed by automatic annotation (unreviewed entries).

Sub-pathway: 1-deoxy-D-xylulose 5-phosphate from D-glyceraldehyde 3-phosphate and pyruvate
Step 1 of 1: 1-deoxy-D-xylulose-5-phosphate synthase (EC 2.2.1.7). Genes: dxs (I858_015390, A0A1B1S5A2)
  D-glyceraldehyde 3-phosphate + pyruvate + H(+) = 1-deoxy-D-xylulose 5-phosphate + CO2 [RHEA:12605]

Pathway: 1-deoxy-D-xylulose 5-phosphate biosynthesis (metabolic intermediate biosynthesis) in Planococcus versutus.
